A KEGG organism pathway
Organism: Deinococcus rubellus (Prokaryotes > Bacteria > Deinococcota > Deinococcus)
Derived from the reference map by orthology, which does not show that the pathway is active here.

Reactions:
* 5-Fluoromuconolactone => 2-Maleylacetate. 5-Fluoromuconolactone + H2O <=> 2-Maleylacetate + Hydrofluoric acid (R08120, EC 3.1.1.45). Catalysed by carboxymethylenebutenolidase: N0D28_02340.
* 4-Fluoromuconolactone => 2-Maleylacetate. 4-Fluoromuconolactone + H2O <=> 2-Maleylacetate + Hydrofluoric acid (R08121, EC 3.1.1.45). Catalysed by carboxymethylenebutenolidase: N0D28_02340.

Name of this pathway: Fluorobenzoate degradation - Deinococcus rubellus
KEGG pathway drb00364
Class: Metabolism > Xenobiotics biodegradation and metabolism
